L-methionine biosynthesis via salvage pathway in Malaciobacter pacificus

Class: Amino-acid biosynthesis. Proteins placed by automatic annotation (unreviewed entries).

Other members. Genes: pfs (APAC_1872, A0A5C2H9Q9)
